Organism: Wansuia hejianensis NSJ-29, genome GCF_014337215.1 (Clostridia); 10 of 16 orthologous groups of one pathway present.

- RsmA, 16S rRNA A1518 and A1519 N6-dimethyltransferase RsmA/KsgA/DIM1 (COG0030; EC 2.1.1.182): H9Q79_RS08120 (WP_249329597.1, 1865 aa), H9Q79_RS13615 (WP_118644340.1, 290 aa)
  adenosine(1518)/adenosine(1519) in 16S rRNA + 4 S-adenosyl-L-methionine = N(6)-dimethyladenosine(1518)/N(6)-dimethyladenosine(1519) in 16S rRNA + 4 S-adenosyl-L-homocysteine + 4 H(+)
- RsmB, 16S rRNA C967 or C1407 C5-methylase, RsmB/RsmF family (COG0144; EC 2.1.1.176): H9Q79_RS04900 (WP_249329303.1, 453 aa), H9Q79_RS10805 (WP_249328274.1, 451 aa), H9Q79_RS16145 (WP_249328735.1, 479 aa)
  cytidine(967) in 16S rRNA + S-adenosyl-L-methionine = 5-methylcytidine(967) in 16S rRNA + S-adenosyl-L-homocysteine + H(+)
- RsmD, 16S rRNA G966 N2-methylase RsmD (COG0742; EC 2.1.1.171): H9Q79_RS04935 (WP_118644440.1, 188 aa)
  guanosine(966) in 16S rRNA + S-adenosyl-L-methionine = N(2)-methylguanosine(966) in 16S rRNA + S-adenosyl-L-homocysteine + H(+)
- RsmE, 16S rRNA U1498 N3-methylase RsmE (COG1385; EC 2.1.1.193): H9Q79_RS18180 (WP_249328903.1, 246 aa)
  uridine(1498) in 16S rRNA + S-adenosyl-L-methionine = N(3)-methyluridine(1498) in 16S rRNA + S-adenosyl-L-homocysteine + H(+)
- RsmG, 16S rRNA G527 N7-methylase RsmG (COG0357; EC 2.1.1.170): H9Q79_RS13910 (WP_249328544.1, 242 aa)
  guanosine(527) in 16S rRNA + S-adenosyl-L-methionine = N(7)-methylguanosine(527) in 16S rRNA + S-adenosyl-L-homocysteine
- RmsH, 16S rRNA C1402 N4-methylase RsmH (COG0275; EC 2.1.1.199): H9Q79_RS06225 (WP_249329434.1, 350 aa), H9Q79_RS10745 (WP_249328268.1, 313 aa)
  cytidine(1402) in 16S rRNA + S-adenosyl-L-methionine = N(4)-methylcytidine(1402) in 16S rRNA + S-adenosyl-L-homocysteine + H(+)
- RsmI, 16S rRNA C1402 (ribose-2'-O) methylase RsmI (COG0313; EC 2.1.1.198): H9Q79_RS14790 (WP_118646415.1, 286 aa)
  cytidine(1402) in 16S rRNA + S-adenosyl-L-methionine = 2'-O-methylcytidine(1402) in 16S rRNA + S-adenosyl-L-homocysteine + H(+)
- RimM, 16S rRNA maturation factor RimM (COG0806): H9Q79_RS03040 (WP_118647923.1, 179 aa)
- RsuA, 16S rRNA U516 or 23S rRNA U2605 pseudouridylate synthase RsuA (COG1187; EC 5.4.99.19): H9Q79_RS04895 (WP_249329302.1, 237 aa), H9Q79_RS06390 (WP_249329455.1, 238 aa)
  uridine(516) in 16S rRNA = pseudouridine(516) in 16S rRNA
- YbeY, 16S rRNA maturation RNase YbeY (COG0319): H9Q79_RS04465 (WP_249329277.1, 165 aa)
Not found in this genome: RsmC (COG2813), IMP4 (COG2136), Nop10 (COG2260), Tsr3 (COG2042), GAR1 (COG3277), RlmE (COG0293)

Pathway or system: 16S rRNA modification.
